Organism: Sphingorhabdus rigui. Proteins placed by automatic annotation (unreviewed entries).

Member: aldose 1-epimerase (EC 5.1.3.3). Genes: GGR91_000652 (A0A840B0I7)
  alpha-D-glucose = beta-D-glucose [RHEA:10264]

Pathway: hexose metabolism (carbohydrate metabolism) in Sphingorhabdus rigui.
